L-asparagine degradation I

Organism: Sphagnum fallax
Source: SfallaxCyc enzyme list, placed on PMN pathways by enzyme name (computationally predicted pathway/genome database)

Steps:
1. L-asparagine + H2O => L-aspartate + ammonium (EC 3.5.1.38, 3.5.1.1; ASPARAGHYD-RXN; location: periplasm (sensu Gram-negative Bacteria), cytosol)
   enzyme: L-asparaginase, encoded by Sphfalx03G052300

Genes (1): Sphfalx03G052300

Identifier: ASPARAGINE-DEG1-PWY
Pathway class: L-asparagine Degradation
Evidence in the reference record: experimental

Summary (from the reference record of this pathway):
Asparagine is the first amino acid discovered in plants. It is the major nitrogen transport and storage compound. In plants, asparagine is further metabolized in two routes, via asparaginase (see asparagine degradation I) or asparagine aminotransferase (see asparagine degradation II). Studies in pea suggested that the predominant route differs in different tissues. The asparaginase pathway predominates in seeds, whereas the aminotransferase pathway predominates in leaves. In the asparaginase pathway, as depicted here, asparagine is deaminated to release aspartate and ammonia. The liberated ammonia is reassimilated and utilized in synthesis of all nitrogen-containing-compounds of the cell and in particular the amino acids. In plants, there is no evidence that the other product aspartate is further metabolized to phosphoenolpyruvate as depicted in the MetaCyc human pathway (asparagine degradation I).
